Organism: Corallococcus carmarthensis. Proteins placed by automatic annotation (unreviewed entries).

Sub-pathway: 7,8-diaminononanoate from 8-amino-7-oxononanoate (SAM route)
Step 1 of 1: adenosylmethionine--8-amino-7-oxononanoate transaminase (EC 2.6.1.62). Genes: bioA (D7X32_05330, A0A3A8KDW7)
  (8S)-8-amino-7-oxononanoate + S-adenosyl-L-methionine = S-adenosyl-4-methylsulfanyl-2-oxobutanoate + (7R,8S)-7,8-diammoniononanoate [RHEA:16861]

Sub-pathway: biotin from 7,8-diaminononanoate
Step 1 of 2. Genes: D7X32_39980 (A0A3A8JJH3)
  (7R,8S)-8-amino-7-(carboxyamino)nonanoate + ATP = (4R,5S)-dethiobiotin + ADP + phosphate + H(+) [RHEA:63684]
Step 2 of 2: biotin synthase (EC 2.8.1.6). Genes: bioB (D7X32_39990, A0A3A8JTN7)
  (4R,5S)-dethiobiotin + (sulfur carrier)-SH + 2 reduced [2Fe-2S]-[ferredoxin] + 2 S-adenosyl-L-methionine = (sulfur carrier)-H + biotin + 2 5'-deoxyadenosine + 2 L-methionine + 2 oxidized [2Fe-2S]-[ferredoxin] [RHEA:22060]

Not placed at a step:
Member: 8-amino-7-oxononanoate synthase (EC 2.3.1.47). Genes: bioF (D7X32_39985, A0A3A8JHD7)
  6-carboxyhexanoyl-[ACP] + L-alanine + H(+) = (8S)-8-amino-7-oxononanoate + holo-[ACP] + CO2 [RHEA:42288]
Other members. Genes: D7X32_40655 (A0A3A8JGJ7)

Pathway: biotin biosynthesis (cofactor biosynthesis) in Corallococcus carmarthensis.
